Formation of neuronal progenitor and neuronal BAF (npBAF and nBAF)

Organism: Caenorhabditis elegans
Source: Reactome R-CEL-9934037

Inferred computationally, by protein orthology, from the curated human pathway; names of forms and residue numbers follow that pathway's proteins.

References, PMID: 33143733, 17640523, 24090879, 32958894, 23785148, 26601204

Part of: SWI/SNF chromatin remodelers

Steps:

Step 1. Formation of neuronal progenitor BAF (npBAF)
Inputs: esBAF + Homologues of SMARCA2 + let-526(2-2319)
Outputs: npBAF + Homologues of SMARCD2
Compartment: nucleoplasm
Where:
  esBAF = complex of SMARCC1:SMARCC2 dimer:SMARCD1:SMARCE1:SMARCB1ARID1A:DPF2, PHF10, SMARCA4, BCL11A,B-containing ATPase module
  SMARCC1:SMARCC2 dimer:SMARCD1:SMARCE1:SMARCB1ARID1A:DPF2, PHF10 = complex of dpff-1, SMARCC1:SMARCC2 dimer:SMARCD1:SMARCE1:SMARCB1:ARID1A
  SMARCC1:SMARCC2 dimer:SMARCD1:SMARCE1:SMARCB1:ARID1A = complex of let-526(2-2285), SMARCC1:SMARCC2 dimer:SMARCD1:SMARCE1:SMARCB1
  SMARCC1:SMARCC2 dimer:SMARCD1:SMARCE1:SMARCB1 = complex of snfc-5, SMARCC1:SMARCC2 dimer:SMARCD, swsn-3
  SMARCC1:SMARCC2 dimer:SMARCD = complex of SMARCD1, (SMARCD2, SMARCD3), SMARCC1:SMARCC2 dimer
  SMARCD1, (SMARCD2, SMARCD3) = any of ham-3, Homologues of SMARCD2, Homologues of SMARCD3
  Homologues of SMARCD2 = any of swsn-2.2(1-531), ham-3
  Homologues of SMARCD3 = any of swsn-2.2(2-483), ham-3
  SMARCC1:SMARCC2 dimer = complex of swsn-1, swsn-1
  SMARCA4, BCL11A,B-containing ATPase module = complex of Ghost homologue of SS18, act-2, bcl-11, SMARCA4 (swsn-4), swsn-6, bcl-7
  Homologues of SMARCA2 = any of SMARCA2 (swsn-4), pqn-15
  npBAF = complex of SMARCD1, SMARCD3, dpff-1, let-526(2-2285), Ghost homologue of SS18, snfc-5, act-2, SMARCC1:SMARCC2 dimer, SMARCA2,SMARCA4, bcl-11, swsn-6, bcl-7, swsn-3
  SMARCD1, SMARCD3 = any of ham-3, Homologues of SMARCD3
  SMARCA2,SMARCA4 = any of Homologues of SMARCA2, SMARCA4 (swsn-4)
References, PMID: 33143733, 17640523, 24090879, 32958894, 23785148, 26601204
Follows, from another pathway: SMARCA4, BCL11A,B-containing ATPase module binds SMARCC1:SMACC2 dimer:SMARCD1:SMARCE1:SMARCB1:ARID1A:DPF2, PHF10 (in Formation of the embryonic stem cell BAF (esBAF) complex)

Genes (13): act-2, bcl-11, bcl-7, dpff-1, ham-3, let-526, pqn-15, snfc-5, swsn-1, swsn-2.2, swsn-3, swsn-4, swsn-6